Cysteine Metabolism in Rhodonellum psychrophilum GCM71 DSM 17998
Subsystem of EMBL GEMs Rhodonellum psychrophilum GCM71 DSM 17998, a genome-scale metabolic model of Rhodonellum psychrophilum GCM71 DSM 17998. It holds 12 reactions and 16 genes.
The model file names no subsystems; reactions are grouped by the subsystem or pathway that their identifiers have in BiGG, VMH, KEGG or MetaCyc, so a group may be only a fragment of its pathway.

1. Alanyl aminopeptidase (cys-gly), EC 3.4.13.18
   Cys-Gly + H2O => L-Cysteine + Glycine  (cytosol)
   Genes: WP_019596341.1 or WP_019596851.1 or WP_019600296.1 or WP_019600524.1

2. Cysteine Desulfhydrase, EC 4.4.1.8
   L-Cysteine + H2O => Hydrogen sulfide + Ammonium + Pyruvate  (cytosol)
   Genes: WP_019597323.1 or WP_026333420.1

3. Cysteine synthase, EC 2.5.1.65
   O-Acetyl-L-serine + Hydrogen sulfide => Acetate + L-Cysteine + H+  (cytosol)
   Genes: WP_019597584.1

4. Cysteine desulfurase
   L-Cysteine => L-Alanine + Sulfur  (cytosol)
   Genes: WP_019600296.1

5. Cysteine transaminase, EC 2.6.1.3
   2-Oxoglutarate + L-Cysteine <=> L-Glutamate + Mercaptopyruvate  (cytosol)
   Genes: WP_019599287.1

6. Sulfate adenyltransferase, EC 2.7.7.4
   ATP + GTP + H2O + Sulfate => Adenosine 5'-phosphosulfate + GDP + Phosphate + Diphosphate  (cytosol)
   Genes: WP_019596852.1 or (WP_019600560.1 and WP_026333908.1)

7. Adenylyl-sulfate kinase, EC 2.7.1.25
   Adenosine 5'-phosphosulfate + ATP => ADP + H+ + 3'-Phosphoadenylyl sulfate  (cytosol)
   Genes: WP_019600435.1 or (WP_019600560.1 and WP_026333908.1)

8. Phosphoadenylyl-sulfate reductase (thioredoxin), EC 1.8.4.8
   3'-Phosphoadenylyl sulfate + Reduced thioredoxin => 2 H+ + Adenosine 3',5'-bisphosphate + Sulfite + Oxidized thioredoxin  (cytosol)
   Genes: WP_019596828.1

9. 3',5'-bisphosphate nucleotidase, EC 3.1.3.7
   H2O + Adenosine 3',5'-bisphosphate => AMP + Phosphate  (cytosol)

10. Serine O-acetyltransferase, EC 2.3.1.30
   Acetyl-CoA + L-Serine <=> O-Acetyl-L-serine + CoA  (cytosol)
   Genes: WP_019597583.1 or WP_019600413.1 or WP_081625046.1

11. O-acetyl-L-serine sulfhydrylase, EC 2.5.1.47
   O-Acetyl-L-serine + Thiosulfate => Acetate + S-Sulfo-L-cysteine  (cytosol)
   Genes: WP_019597584.1

12. S-sulfo-L-cysteine sulfite lyase
   2 Reduced glutathione + S-Sulfo-L-cysteine => L-Cysteine + Oxidized glutathione + H+ + Sulfite  (cytosol)

Genes: WP_019600435.1, WP_019600560.1, WP_026333908.1, WP_019596341.1, WP_019596851.1, WP_019600296.1, WP_019600524.1, WP_019597323.1, WP_026333420.1, WP_019597584.1, WP_019599287.1, WP_019596828.1, WP_019596852.1, WP_019597583.1, WP_019600413.1, WP_081625046.1